Isopentenyl diphosphate biosynthesis via mevalonate pathway in Thecamonas trahens ATCC 50062

Class: Isoprenoid biosynthesis. Proteins placed by automatic annotation (unreviewed entries).

Sub-pathway: isopentenyl diphosphate from (R)-mevalonate
Step 1 of 3: mevalonate kinase (EC 2.7.1.36). Genes: AMSG_00212 (A0A0L0D1V9)
  (R)-mevalonate + ATP = (R)-5-phosphomevalonate + ADP + H(+) [RHEA:17065]

Not placed at a step:
Other members. Genes: AMSG_10333 (A0A0L0DQM5)
